Organism: Duncaniella muris. Proteins placed by automatic annotation (unreviewed entries).

Sub-pathway: dUMP from dCTP (dUTP route)
Step 2 of 2: dUTP diphosphatase (EC 3.6.1.23). Genes: dut (C5O23_10705, A0A2V1IL56)
  dUTP + H2O = dUMP + diphosphate + H(+) [RHEA:10248]

Pathway: dUMP biosynthesis (pyrimidine metabolism) in Duncaniella muris.
